# beta-Alanine metabolism - Thauera sp. GDN1
KEGG pathway thag00410
Organism: Thauera sp. GDN1 (Prokaryotes > Bacteria > Betaproteobacteria > Thauera)
The steps and any description are KEGG's general ones. This genome's genes are matched to them by orthology.
Only part of this genome's gene assignments is listed here.
Class: Metabolism > Metabolism of other amino acids

Reactions
- Propanoyl-CoA <=> Propenoyl-CoA. Electron-transferring flavoprotein + Propanoyl-CoA <=> Reduced electron-transferring flavoprotein + Propenoyl-CoA (R04432, EC 1.3.8.1). Catalysed by butyryl-CoA dehydrogenase: mmgC_2 (CKCBHOJB_03203).
- Propenoyl-CoA <=> 3-Hydroxypropionyl-CoA. 3-Hydroxypropionyl-CoA <=> Propenoyl-CoA + H2O (R03045, EC 4.2.1.17). Catalysed by enoyl-CoA hydratase: echA8_1 (CKCBHOJB_00605), paaF_2 (CKCBHOJB_02369); 3-hydroxyacyl-CoA dehydrogenase / enoyl-CoA hydratase / 3-hydroxybutyryl-CoA epimerase: fadJ_1 (CKCBHOJB_02270), fadJ_2 (CKCBHOJB_03122).
- 3-Oxopropanoate => Acetyl-CoA. 3-Oxopropanoate + CoA + NAD+ <=> Acetyl-CoA + CO2 + NADH + H+ (R00705, EC 1.2.1.18, 1.2.1.27). Catalysed by malonate-semialdehyde dehydrogenase (acetylating) / methylmalonate-semialdehyde dehydrogenase: bauC (CKCBHOJB_03198).
- 3-Oxopropanoate => Acetyl-CoA. 3-Oxopropanoate + CoA + NADP+ <=> Acetyl-CoA + CO2 + NADPH + H+ (R00706, EC 1.2.1.18). Catalysed by malonate-semialdehyde dehydrogenase (acetylating) / methylmalonate-semialdehyde dehydrogenase: bauC.
- beta-Alanine => Pantothenate. ATP + (R)-Pantoate + beta-Alanine <=> AMP + Diphosphate + Pantothenate (R02473, EC 6.3.2.1). Catalysed by pantoate--beta-alanine ligase: panC (CKCBHOJB_02490).
- Malonyl-CoA => Acetyl-CoA. Malonyl-CoA <=> Acetyl-CoA + CO2 (R00233, EC 4.1.1.9). Catalysed by malonyl-CoA decarboxylase: CKCBHOJB_00841.
